Chromatin organisation > nucleosome remodeling > SWI/SNF chromatin remodeling complexes > core modules > component SWP73
Arabidopsis thaliana, MapMan bin assignment (MapMan store resource 532)

Identifier: 12.4.1.1.3
Parent bin: Chromatin organisation > nucleosome remodeling > SWI/SNF chromatin remodeling complexes > core modules

Genes assigned to this bin (2):
- AT3G01890 (SWIB/MDM2 domain superfamily protein)
- CHC1 (SWIB/MDM2 domain superfamily protein)
